FMN biosynthesis in Flavobacterium stagni

Class: Cofactor biosynthesis. Proteins placed by automatic annotation (unreviewed entries).

Sub-pathway: FMN from riboflavin (ATP route)
Step 1 of 1: riboflavin kinase (EC 2.7.1.26); FAD synthase (EC 2.7.7.2). Genes: EQG61_03520 (A0A4Q1KFI0)
  riboflavin + ATP = FMN + ADP + H(+) [RHEA:14357]
  FMN + ATP + H(+) = FAD + diphosphate [RHEA:17237]
